Organism: Xenopus laevis. Proteins placed by automatic annotation (unreviewed entries).

Member: alpha-1,3-mannosyl-glycoprotein 2-beta-N-acetylglucosaminyltransferase (EC 2.4.1.101). Genes: mgat1.L (Q2TAG3), gntI (Q6DFG7), Q7ZYV0, mgat1.S (Q90W56), GLCNAC (Q90W57)
  N(4)-(alpha-D-Man-(1->3)-[alpha-D-Man-(1->3)-[alpha-D-Man-(1->6)]-alpha-D-Man-(1->6)]-beta-D-Man-(1->4)-beta-D-GlcNAc-(1->4)-beta-D-GlcNAc)-L-asparaginyl-[protein] (N-glucan mannose isomer 5A1,2) + UDP-N-acetyl-alpha-D-glucosamine = N(4)-{beta-D-GlcNAc-(1->2)-alpha-D-Man-(1->3)-[alpha-D-Man-(1->3)-[alpha-D-Man-(1->6)]-alpha-D-Man-(1->6)]-beta-D-Man-(1->4)-beta-D-GlcNAc-(1->4)-beta-D-GlcNAc}-L-asparaginyl-[protein] + UDP + H(+) [RHEA:11456]
Member: D-ribitol-5-phosphate cytidylyltransferase (EC 2.7.7.40). Genes: crppa.L (A0A8J1KYQ1)
  D-ribitol 5-phosphate + CTP + H(+) = CDP-L-ribitol + diphosphate [RHEA:12456]
  D-ribulose 5-phosphate + CTP + H(+) = CDP-D-ribulose + diphosphate [RHEA:53612]
  D-ribose 5-phosphate + CTP + H(+) = CDP-D-ribose + diphosphate [RHEA:53872]
Member: glycoprotein 6-alpha-L-fucosyltransferase (EC 2.4.1.68). Genes: fut8.S (A0JMS1), fut8-A (B7ZR42), fut8.L (Q8AXS7)
  N(4)-{beta-D-GlcNAc-(1->2)-alpha-D-Man-(1->3)-[beta-D-GlcNAc-(1->2)-alpha-D-Man-(1->6)]-beta-D-Man-(1->4)-beta-D-GlcNAc-(1->4)-beta-D-GlcNAc}-L-asparaginyl-[protein] + GDP-beta-L-fucose = an N(4)-{beta-D-GlcNAc-(1->2)-alpha-D-Man-(1->3)-[beta-D-GlcNAc-(1->2)-alpha-D-Man-(1->6)]-beta-D-Man-(1->4)-beta-D-GlcNAc-(1->4)-[alpha-L-Fuc-(1->6)]-beta-D-GlcNAc}-L-asparaginyl-[protein] + GDP + H(+) [RHEA:12985]
Member: UDP-N-acetylglucosamine--dolichyl-phosphate N-acetylglucosaminephosphotransferase (EC 2.7.8.15). Genes: dpagt1.L (A0A1L8FLF3)
  a di-trans,poly-cis-dolichyl phosphate + UDP-N-acetyl-alpha-D-glucosamine = an N-acetyl-alpha-D-glucosaminyl-diphospho-di-trans,poly-cis-dolichol + UMP [RHEA:13289]
Member: dolichyldiphosphatase (EC 3.6.1.43). Genes: dolpp1.L (A6H8J5), LOC108699950 (A0A8J0TG83)
  a di-trans,poly-cis-dolichyl diphosphate + H2O = a di-trans,poly-cis-dolichyl phosphate + phosphate + H(+) [RHEA:14385]
Member: xylosylprotein 4-beta-galactosyltransferase (EC 2.4.1.133). Genes: b4galt7.S (Q5U551), b4galt7.L (A0A1L8GXX9)
  3-O-(beta-D-xylosyl)-L-seryl-[protein] + UDP-alpha-D-galactose = 3-O-(beta-D-galactosyl-(1->4)-beta-D-xylosyl)-L-seryl-[protein] + UDP + H(+) [RHEA:15297]
Member: N-acetylgalactosaminide beta-1,3-galactosyltransferase (EC 2.4.1.122). Genes: c1galt1.S (A0A1L8FR52), c1galt1.L (A0A1L8FVV3), XB5871033.S (A0A1L8H9W0), LOC108709869 (A0A1L8HA21), XB5871033.L (A0A1L8HI50), LOC108708597 (A0A1L8HI67), LOC108707741 (A0A8J0U4V9), LOC108708598 (A0A8J0UGT0), LOC121399661 (A0A8J1M7V5)
  an N-acetyl-alpha-D-galactosaminyl derivative + UDP-alpha-D-galactose = a beta-D-galactosyl-(1->3)-N-acetyl-alpha-D-galactosaminyl derivative + UDP + H(+) [RHEA:15621]
Member: alpha-1,6-mannosyl-glycoprotein 6-beta-N-acetylglucosaminyltransferase (EC 2.4.1.155). Genes: mgat5b.S (A0A1L8EN27), mgat5b.L (A0A1L8EUL9), mgat5.L (A0A8J1LWI7), LOC108702251 (A0A8J1LYI2)
  N(4)-{beta-D-GlcNAc-(1->2)-[beta-D-GlcNAc-(1->4)]-alpha-D-Man-(1->3)-[beta-D-GlcNAc-(1->2)-alpha-D-Man-(1->6)]-beta-D-Man-(1->4)-beta-D-GlcNAc-(1->4)-beta-D-GlcNAc}-L-asparaginyl-[protein] + UDP-N-acetyl-alpha-D-glucosamine = N(4)-{beta-D-GlcNAc-(1->2)-[beta-D-GlcNAc-(1->4)]-alpha-D-Man-(1->3)-[beta-D-GlcNAc-(1->2)-[beta-D-GlcNAc-(1->6)]-alpha-D-Man-(1->6)]-beta-D-Man-(1->4)-beta-D-GlcNAc-(1->4)-beta-D-GlcNAc}-L-asparaginyl-[protein] + UDP + H(+) [RHEA:16921]
Member: dolichyl-phosphate-mannose--protein mannosyltransferase (EC 2.4.1.109). Genes: pomt1.S (A0A1L8F1G7), pomt2.L (A0A8J0TBS4)
  a di-trans,poly-cis-dolichyl beta-D-mannosyl phosphate + L-seryl-[protein] = 3-O-(alpha-D-mannosyl)-L-seryl-[protein] + a di-trans,poly-cis-dolichyl phosphate + H(+) [RHEA:17377]
  a di-trans,poly-cis-dolichyl beta-D-mannosyl phosphate + L-threonyl-[protein] = 3-O-(alpha-D-mannosyl)-L-threonyl-[protein] + a di-trans,poly-cis-dolichyl phosphate + H(+) [RHEA:53396]
Member: N-acetyllactosamine synthase (EC 2.4.1.90). Genes: b4galt2.S (B5DE62), b4galt3l1.L (Q5PPY8), b4galt3l2.S (Q6DDG6), b4galt4.S (Q6GLP1), b4galt3l2.L (A0A1L8FPS2), b4galt2.L (A0A1L8GM82), b4galt3l1.S (A0A1L8H5R9), b4galt4.L (A0A1L8HC16), b4galt1.2.S (A0A1L8HMZ2), b4galt1.S (A0A1L8HN05), b4galt1l.L (A0A1L8HWV1), b4galt1.2.L (A0A8J1KII4), LOC108712940 (A0A8J1KL60)
  N-acetyl-D-glucosamine + UDP-alpha-D-galactose = beta-D-galactosyl-(1->4)-N-acetyl-D-glucosamine + UDP + H(+) [RHEA:17745]
Member: N-acetyllactosamine synthase (EC 2.4.1.90); neolactotriaosylceramide beta-1,4-galactosyltransferase (EC 2.4.1.275); beta-N-acetylglucosaminylglycopeptide beta-1,4-galactosyltransferase (EC 2.4.1.38). Genes: b4galt3.S (Q6NU80)
  N-acetyl-D-glucosamine + UDP-alpha-D-galactose = beta-D-galactosyl-(1->4)-N-acetyl-D-glucosamine + UDP + H(+) [RHEA:17745]
  a beta-D-GlcNAc-(1->3)-beta-D-Gal-(1->4)-beta-D-Glc-(1<->1)-Cer(d18:1(4E)) + UDP-alpha-D-galactose = a neolactoside nLc4Cer(d18:1(4E)) + UDP + H(+) [RHEA:31499]
  an N-acetyl-beta-D-glucosaminyl derivative + UDP-alpha-D-galactose = a beta-D-galactosyl-(1->4)-N-acetyl-beta-D-glucosaminyl derivative + UDP + H(+) [RHEA:22932]
  a neolactoside IV(3)-beta-GlcNAc-nLc4Cer + UDP-alpha-D-galactose = a neolactoside nLc6Cer + UDP + H(+) [RHEA:62548]
  a beta-D-glucosylceramide + UDP-alpha-D-galactose = a beta-D-galactosyl-(1->4)-beta-D-glucosyl-(1<->1)-ceramide + UDP + H(+) [RHEA:62552]
Member: N-acetyllactosamine synthase (EC 2.4.1.90); neolactotriaosylceramide beta-1,4-galactosyltransferase (EC 2.4.1.275); beta-N-acetylglucosaminylglycopeptide beta-1,4-galactosyltransferase (EC 2.4.1.38). Genes: b4galt3.L (Q8AVL9)
  N-acetyl-D-glucosamine + UDP-alpha-D-galactose = beta-D-galactosyl-(1->4)-N-acetyl-D-glucosamine + UDP + H(+) [RHEA:17745]
  a beta-D-GlcNAc-(1->3)-beta-D-Gal-(1->4)-beta-D-Glc-(1<->1)-Cer(d18:1(4E)) + UDP-alpha-D-galactose = a neolactoside nLc4Cer(d18:1(4E)) + UDP + H(+) [RHEA:31499]
  an N-acetyl-beta-D-glucosaminyl derivative + UDP-alpha-D-galactose = a beta-D-galactosyl-(1->4)-N-acetyl-beta-D-glucosaminyl derivative + UDP + H(+) [RHEA:22932]
  a beta-D-glucosylceramide + UDP-alpha-D-galactose = a beta-D-galactosyl-(1->4)-beta-D-glucosyl-(1<->1)-ceramide + UDP + H(+) [RHEA:62552]
  a neolactoside IV(3)-beta-GlcNAc-nLc4Cer + UDP-alpha-D-galactose = a neolactoside nLc6Cer + UDP + H(+) [RHEA:62548]
Member: dolichyl-phosphate beta-D-mannosyltransferase (EC 2.4.1.83). Genes: dpm1.S (Q4QR31), LOC414689 (Q6NTW4), dpm1.L (A0A1L8ESU7)
  a di-trans,poly-cis-dolichyl phosphate + GDP-alpha-D-mannose = a di-trans,poly-cis-dolichyl beta-D-mannosyl phosphate + GDP [RHEA:21184]
Member: dolichyl-diphosphooligosaccharide--protein glycotransferase (EC 2.4.99.18). Genes: stt3a.L (Q5U4M7), LOC779022 (Q6P2M1), Itm1 (Q7ZY74), stt3a.S (A0A1L8FFS2), stt3b.S (A0A1L8FRH9), stt3b.L (A0A1L8FWE4)
  a di-trans,poly-cis-dolichyl diphosphooligosaccharide + L-asparaginyl-[protein] = N(4)-(oligosaccharide-(1->4)-N-acetyl-beta-D-glucosaminyl-(1->4)-N-acetyl-beta-D-glucosaminyl)-L-asparaginyl-[protein] + a di-trans,poly-cis-dolichyl diphosphate + H(+) [RHEA:22980]
Member: galactosylgalactosylxylosylprotein 3-beta-glucuronosyltransferase (EC 2.4.1.135). Genes: b3gat2 (B7ZRK6), b3gat2.S (Q599J7), b3gat1l.L (Q63ZM6), b3gat3.L (Q7ZZM8), b3gat1.S (A0A1L8FFI7), b3gat1.L (A0A1L8FKZ1), b3gat2.L (A0A1L8G9Q7), b3gat1l.S (A0A1L8H5J6), LOC108716933 (A0A8J1KQR3), LOC108713680 (A0A8J1N0H4)
  3-O-(beta-D-galactosyl-(1->3)-beta-D-galactosyl-(1->4)-beta-D-xylosyl)-L-seryl-[protein] + UDP-alpha-D-glucuronate = 3-O-(beta-D-GlcA-(1->3)-beta-D-Gal-(1->3)-beta-D-Gal-(1->4)-beta-D-Xyl)-L-seryl-[protein] + UDP + H(+) [RHEA:24168]
Member: GDP-Man:Man2GlcNAc2-PP-dolichol alpha-1,6-mannosyltransferase (EC 2.4.1.257); GDP-Man:Man1GlcNAc2-PP-dolichol alpha-1,3-mannosyltransferase (EC 2.4.1.132). Genes: alg2.L (Q6DDS6)
  an alpha-D-Man-(1->3)-beta-D-Man-(1->4)-beta-D-GlcNAc-(1->4)-alpha-D-GlcNAc-diphospho-di-trans,poly-cis-dolichol + GDP-alpha-D-mannose = an alpha-D-Man-(1->3)-[alpha-D-Man-(1->6)]-beta-D-Man-(1->4)-beta-D-GlcNAc-(1->4)-alpha-D-GlcNAc-diphospho-di-trans,poly-cis-dolichol + GDP + H(+) [RHEA:29519]
  a beta-D-Man-(1->4)-beta-D-GlcNAc-(1->4)-alpha-D-GlcNAc-diphospho-di-trans,poly-cis-dolichol + GDP-alpha-D-mannose = an alpha-D-Man-(1->3)-beta-D-Man-(1->4)-beta-D-GlcNAc-(1->4)-alpha-D-GlcNAc-diphospho-di-trans,poly-cis-dolichol + GDP + H(+) [RHEA:29515]
  a beta-D-Man-(1->4)-beta-D-GlcNAc-(1->4)-alpha-D-GlcNAc-diphospho-di-trans,poly-cis-dolichol + GDP-alpha-D-mannose = an alpha-D-Man-(1->6)-beta-D-Man-(1->4)-beta-D-GlcNAc-(1->4)-alpha-D-GlcNAc-diphospho-di-trans,poly-cis-dolichol + GDP + H(+) [RHEA:79023]
  an alpha-D-Man-(1->6)-beta-D-Man-(1->4)-beta-D-GlcNAc-(1->4)-alpha-D-GlcNAc-diphospho-di-trans,poly-cis-dolichol + GDP-alpha-D-mannose = an alpha-D-Man-(1->3)-[alpha-D-Man-(1->6)]-beta-D-Man-(1->4)-beta-D-GlcNAc-(1->4)-alpha-D-GlcNAc-diphospho-di-trans,poly-cis-dolichol + GDP + H(+) [RHEA:79027]
Member: GDP-Man:Man3GlcNAc2-PP-dolichol alpha-1,2-mannosyltransferase (EC 2.4.1.131). Genes: alg11.S (A0A1L8HAD7), alg11.L (A0A1L8HIQ3)
  an alpha-D-Man-(1->3)-[alpha-D-Man-(1->6)]-beta-D-Man-(1->4)-beta-D-GlcNAc-(1->4)-alpha-D-GlcNAc-diphospho-di-trans,poly-cis-dolichol + 2 GDP-alpha-D-mannose = an alpha-D-Man-(1->2)-alpha-D-Man-(1->2)-alpha-D-Man-(1->3)-[alpha-D-Man-(1->6)]-beta-D-Man-(1->4)-beta-D-GlcNAc-(1->4)-alpha-D-GlcNAc-diphospho-di-trans,poly-cis-dolichol + 2 GDP + 2 H(+) [RHEA:29523]
Member: dolichyl-P-Man:Man5GlcNAc2-PP-dolichol alpha-1,3-mannosyltransferase (EC 2.4.1.258). Genes: alg3 (A1A631), alg3.S (A9JS09)
  an alpha-D-Man-(1->2)-alpha-D-Man-(1->2)-alpha-D-Man-(1->3)-[alpha-D-Man-(1->6)]-beta-D-Man-(1->4)-beta-D-GlcNAc-(1->4)-alpha-D-GlcNAc-diphospho-di-trans,poly-cis-dolichol + a di-trans,poly-cis-dolichyl beta-D-mannosyl phosphate = an alpha-D-Man-(1->2)-alpha-D-Man-(1->2)-alpha-D-Man-(1->3)-[alpha-D-Man-(1->3)-alpha-D-Man-(1->6)]-beta-D-Man-(1->4)-beta-D-GlcNAc-(1->4)-alpha-D-GlcNAc-diphospho-di-trans,poly-cis-dolichol + a di-trans,poly-cis-dolichyl phosphate + H(+) [RHEA:29527]
Member: dolichyl-P-Man:Man7GlcNAc2-PP-dolichol alpha-1,6-mannosyltransferase (EC 2.4.1.260). Genes: alg12.L (A0A1L8GZ13)
  an alpha-D-Man-(1->2)-alpha-D-Man-(1->2)-alpha-D-Man-(1->3)-[alpha-D-Man-(1->2)-alpha-D-Man-(1->3)-alpha-D-Man-(1->6)]-beta-D-Man-(1->4)-beta-D-GlcNAc-(1->4)-alpha-D-GlcNAc-diphospho-di-trans,poly-cis-dolichol + a di-trans,poly-cis-dolichyl beta-D-mannosyl phosphate = an alpha-D-Man-(1->2)-alpha-D-Man-(1->2)-alpha-D-Man-(1->3)-[alpha-D-Man-(1->2)-alpha-D-Man-(1->3)-[alpha-D-Man-(1->6)]-alpha-D-Man-(1->6)]-beta-D-Man-(1->4)-beta-D-GlcNAc-(1->4)-alpha-D-GlcNAc-diphospho-di-trans,poly-cis-dolichol + a di-trans,poly-cis-dolichyl phosphate + H(+) [RHEA:29535]
Member: dolichyl-P-Glc:Man9GlcNAc2-PP-dolichol alpha-1,3-glucosyltransferase (EC 2.4.1.267). Genes: alg6.L (A4FVF3), alg6.S (Q6DDK6)
  an alpha-D-Man-(1->2)-alpha-D-Man-(1->2)-alpha-D-Man-(1->3)-[alpha-D-Man-(1->2)-alpha-D-Man-(1->3)-[alpha-D-Man-(1->2)-alpha-D-Man-(1->6)]-alpha-D-Man-(1->6)]-beta-D-Man-(1->4)-beta-D-GlcNAc-(1->4)-alpha-D-GlcNAc-diphospho-di-trans,poly-cis-dolichol + a di-trans,poly-cis-dolichyl beta-D-glucosyl phosphate = an alpha-D-Glc-(1->3)-alpha-D-Man-(1->2)-alpha-D-Man-(1->2)-alpha-D-Man-(1->3)-[alpha-D-Man-(1->2)-alpha-D-Man-(1->3)-[alpha-D-Man-(1->2)-alpha-D-Man-(1->6)]-alpha-D-Man-(1->6)]-beta-D-Man-(1->4)-beta-D-GlcNAc-(1->4)-alpha-D-GlcNAc-diphospho-di-trans,poly-cis-dolichol + a di-trans,poly-cis-dolichyl phosphate + H(+) [RHEA:30635]
Member: glucosylceramide beta-1,4-galactosyltransferase (EC 2.4.1.274). Genes: b4galt5.L (Q6DDI2), b4galt6.L (Q6PA73), b4galt5.S (A0A1L8ELE7), b4galt6.S (A0A1L8FSW1)
  a beta-D-glucosyl-(1<->1')-N-acylsphing-4-enine + UDP-alpha-D-galactose = a beta-D-Gal-(1->4)-beta-D-Glc-(1<->1)-Cer(d18:1(4E)) + UDP + H(+) [RHEA:31495]
Member: protein O-mannose beta-1,4-N-acetylglucosaminyltransferase (EC 2.4.1.312). Genes: pomgnt2.L (B7ZS08)
  3-O-(alpha-D-mannosyl)-L-threonyl-[protein] + UDP-N-acetyl-alpha-D-glucosamine = 3-O-(N-acetyl-beta-D-glucosaminyl-(1->4)-alpha-D-mannosyl)-L-threonyl-[protein] + UDP + H(+) [RHEA:37663]
Member. Genes: b4gat1.L (A0A1L8GK19)
  3-O-[beta-D-Xyl-(1->4)-Rib-ol-P-Rib-ol-P-3-beta-D-GalNAc-(1->3)-beta-D-GlcNAc-(1->4)-(O-6-P-alpha-D-Man)]-Thr-[protein] + UDP-alpha-D-glucuronate = 3-O-[beta-D-GlcA-(1->3)-beta-D-Xyl-(1->4)-Rib-ol-P-Rib-ol-P-3-beta-D-GalNAc-(1->3)-beta-D-GlcNAc-(1->4)-(O-6-P-alpha-D-Man)]-Thr-[protein] + UDP + H(+) [RHEA:46860]
Member. Genes: fut1.S (Q7T1N5), fut2.S (A0A1L8FH21), fut2.L (A0A1L8FND3), LOC108697042 (A0A1L8FND5), fut1.L (A0A1L8FNL8)
  a ganglioside GM1 + GDP-beta-L-fucose = a ganglioside Fuc-GM1 + GDP + H(+) [RHEA:48292]
Member: polypeptide N-acetylgalactosaminyltransferase (EC 2.4.1.41). Genes: galnt16.L (A5PKR1), galnt11.L (Q08B33), Q2TAV9, galnt11.S (Q68F39), galnt3.S (A0A1L8EP51), galnt3.L (A0A1L8EW19), galnt2.S (A0A1L8G2A6), galnt14.L (A0A1L8G6L6), galnt10.L (A0A1L8GWV1), galnt6.1.L (A0A1L8HI92), galntl6.S (A0A8J0U8H2), galnt6.3.L (A0A8J0UBK5), galnt6.2.S (A0A8J0UPQ4), galnt14.S (A0A8J0VBD6), galnt2.L (A0A8J1KN09), LOC108710839 (A0A8J1MJR8), LOC108698938 (A0A8J1MUH5)
  L-threonyl-[protein] + UDP-N-acetyl-alpha-D-galactosamine = a 3-O-[N-acetyl-alpha-D-galactosaminyl]-L-threonyl-[protein] + UDP + H(+) [RHEA:52424]
  L-seryl-[protein] + UDP-N-acetyl-alpha-D-galactosamine = a 3-O-[N-acetyl-alpha-D-galactosaminyl]-L-seryl-[protein] + UDP + H(+) [RHEA:23956]
Member: ditrans,polycis-polyprenyl diphosphate synthase [(2E,6E)-farnesyl diphosphate specific] (EC 2.5.1.87). Genes: nus1.S (A0A1L8G2P1), nus1.L (A0A1L8G8Z5)
  n isopentenyl diphosphate + (2E,6E)-farnesyl diphosphate = a di-trans,poly-cis-polyprenyl diphosphate + n diphosphate [RHEA:53008]
Member: dolichyl-phosphate-mannose--protein mannosyltransferase (EC 2.4.1.109). Genes: pomt2.L (A0A1L8F9C1)
  a di-trans,poly-cis-dolichyl beta-D-mannosyl phosphate + L-threonyl-[protein] = 3-O-(alpha-D-mannosyl)-L-threonyl-[protein] + a di-trans,poly-cis-dolichyl phosphate + H(+) [RHEA:53396]
  a di-trans,poly-cis-dolichyl beta-D-mannosyl phosphate + L-seryl-[protein] = 3-O-(alpha-D-mannosyl)-L-seryl-[protein] + a di-trans,poly-cis-dolichyl phosphate + H(+) [RHEA:17377]
Member. Genes: pomgnt1.S (Q5U5D7)
  3-O-(alpha-D-mannosyl)-L-threonyl-[protein] + UDP-N-acetyl-alpha-D-glucosamine = 3-O-(N-acetyl-beta-D-glucosaminyl-(1->2)-alpha-D-mannosyl)-L-threonyl-[protein] + UDP + H(+) [RHEA:54128]
Member. Genes: LOC399050 (B7ZQK2), LOC399049 (Q3KQ28), fut3.L (Q6WNG3), fut6.S (Q7SZU7), LOC108700673 (A0A1L8F3U5), fut7.L (A0A1L8F5U1), LOC108698589 (A0A1L8F8N8), LOC108698950 (A0A1L8F8Q0), fut5.S (A0A1L8GD51), LOC108713614 (A0A1L8GJL3), LOC108713615 (A0A1L8GJM9)
  an N-acetyl-alpha-neuraminyl-(2->3)-beta-D-galactosyl-(1->4)-N-acetyl-beta-D-glucosaminyl derivative + GDP-beta-L-fucose = an alpha-Neu5Ac-(2->3)-beta-D-Gal-(1->4)-[alpha-L-Fuc-(1->3)]-beta-D-GlcNAc derivative + GDP + H(+) [RHEA:56076]
Member: 4-galactosyl-N-acetylglucosaminide 3-alpha-L-fucosyltransferase (EC 2.4.1.152). Genes: fut9.S (Q8UWC2)
  an N-acetyl-alpha-neuraminyl-(2->3)-beta-D-galactosyl-(1->4)-N-acetyl-beta-D-glucosaminyl derivative + GDP-beta-L-fucose = an alpha-Neu5Ac-(2->3)-beta-D-Gal-(1->4)-[alpha-L-Fuc-(1->3)]-beta-D-GlcNAc derivative + GDP + H(+) [RHEA:56076]
  a beta-D-galactosyl-(1->4)-N-acetyl-beta-D-glucosaminyl derivative + GDP-beta-L-fucose = a beta-D-galactosyl-(1->4)-[alpha-L-fucosyl-(1->3)]-N-acetyl-beta-D-glucosaminyl derivative + GDP + H(+) [RHEA:14257]
  a neolactoside nLc4Cer + GDP-beta-L-fucose = a neolactoside III(3)-alpha-Fuc-nLc4Cer + GDP + H(+) [RHEA:48376]
  an alpha-Neu5Ac-(2->3)-beta-D-Gal-(1->4)-beta-D-GlcNAc-(1->3)-beta-D-Gal-(1->4)-beta-D-GlcNAc derivative + GDP-beta-L-fucose = an alpha-Neu5Ac-(2->3)-beta-D-Gal-(1->4)-beta-D-GlcNAc-(1->3)-beta-D-Gal-(1->4)-[alpha-L-Fuc-(1->3)]-beta-D-GlcNAc derivative + GDP + H(+) [RHEA:68044]
  alpha-D-galactosyl-(1->3)-beta-D-galactosyl-(1->4)-N-acetyl-beta-D-glucosaminyl-(1->3)-beta-D-galactosyl-(1->4)-beta-D-glucosyl-(1<->1')-ceramide + GDP-beta-L-fucose = a neolactoside IV(3)-alpha-Gal,III(3)-alpha-Fuc-nLc4Cer + GDP + H(+) [RHEA:48380]
  beta-D-Gal-(1->4)-beta-D-GlcNAc-(1->3)-beta-D-Gal-(1->4)-D-Glc + GDP-beta-L-fucose = beta-D-Gal-(1->4)-[alpha-L-Fuc-(1->3)]-beta-D-GlcNAc-(1->3)-beta-D-Gal-(1->4)-D-Glc + GDP + H(+) [RHEA:77187]
  alpha-N-glycoloylneuraminosyl-(2->3)-beta-D-galactosyl-(1->4)-N-acetyl-beta-D-glucosaminyl-(1->3)-beta-D-galactosyl-(1->4)-N-acetyl-beta-D-glucosaminyl-(1->3)-beta-D-galactosyl-(1->4)-beta-D-glucosyl-(1<->1')-ceramide + GDP-beta-L-fucose = alpha-N-glycoloylneuraminosyl-(2->3)-beta-D-galactosyl-(1->4)-N-acetyl-beta-D-glucosaminyl-(1->3)-beta-D-galactosyl-(1->4)-[alpha-L-fucosyl-(1->3)]-N-acetyl-beta-D-glucosaminyl-(1->3)-beta-D-galactosyl-(1->4)-beta-D-glucosyl-(1<->1')-ceramide + GDP + H(+) [RHEA:48388]
  an alpha-L-Fuc-(1->2)-beta-D-Gal-(1->4)-beta-D-GlcNAc derivative + GDP-beta-L-fucose = an alpha-L-Fuc-(1->2)-beta-D-Gal-(1->4)-[alpha-L-Fuc-(1->3)]-beta-D-GlcNAc derivative + GDP + H(+) [RHEA:77191]
Member: 4-galactosyl-N-acetylglucosaminide 3-alpha-L-fucosyltransferase (EC 2.4.1.152). Genes: fut9.S (A0A8J0VA12)
  an N-acetyl-alpha-neuraminyl-(2->3)-beta-D-galactosyl-(1->4)-N-acetyl-beta-D-glucosaminyl derivative + GDP-beta-L-fucose = an alpha-Neu5Ac-(2->3)-beta-D-Gal-(1->4)-[alpha-L-Fuc-(1->3)]-beta-D-GlcNAc derivative + GDP + H(+) [RHEA:56076]
  a beta-D-galactosyl-(1->4)-N-acetyl-beta-D-glucosaminyl derivative + GDP-beta-L-fucose = a beta-D-galactosyl-(1->4)-[alpha-L-fucosyl-(1->3)]-N-acetyl-beta-D-glucosaminyl derivative + GDP + H(+) [RHEA:14257]
  a neolactoside nLc4Cer + GDP-beta-L-fucose = a neolactoside III(3)-alpha-Fuc-nLc4Cer + GDP + H(+) [RHEA:48376]
  an alpha-Neu5Ac-(2->3)-beta-D-Gal-(1->4)-beta-D-GlcNAc-(1->3)-beta-D-Gal-(1->4)-beta-D-GlcNAc derivative + GDP-beta-L-fucose = an alpha-Neu5Ac-(2->3)-beta-D-Gal-(1->4)-beta-D-GlcNAc-(1->3)-beta-D-Gal-(1->4)-[alpha-L-Fuc-(1->3)]-beta-D-GlcNAc derivative + GDP + H(+) [RHEA:68044]
  beta-D-Gal-(1->4)-beta-D-GlcNAc-(1->3)-beta-D-Gal-(1->4)-D-Glc + GDP-beta-L-fucose = beta-D-Gal-(1->4)-[alpha-L-Fuc-(1->3)]-beta-D-GlcNAc-(1->3)-beta-D-Gal-(1->4)-D-Glc + GDP + H(+) [RHEA:77187]
  an alpha-L-Fuc-(1->2)-beta-D-Gal-(1->4)-beta-D-GlcNAc derivative + GDP-beta-L-fucose = an alpha-L-Fuc-(1->2)-beta-D-Gal-(1->4)-[alpha-L-Fuc-(1->3)]-beta-D-GlcNAc derivative + GDP + H(+) [RHEA:77191]
  alpha-D-galactosyl-(1->3)-beta-D-galactosyl-(1->4)-N-acetyl-beta-D-glucosaminyl-(1->3)-beta-D-galactosyl-(1->4)-beta-D-glucosyl-(1<->1')-ceramide + GDP-beta-L-fucose = a neolactoside IV(3)-alpha-Gal,III(3)-alpha-Fuc-nLc4Cer + GDP + H(+) [RHEA:48380]
  alpha-N-glycoloylneuraminosyl-(2->3)-beta-D-galactosyl-(1->4)-N-acetyl-beta-D-glucosaminyl-(1->3)-beta-D-galactosyl-(1->4)-N-acetyl-beta-D-glucosaminyl-(1->3)-beta-D-galactosyl-(1->4)-beta-D-glucosyl-(1<->1')-ceramide + GDP-beta-L-fucose = alpha-N-glycoloylneuraminosyl-(2->3)-beta-D-galactosyl-(1->4)-N-acetyl-beta-D-glucosaminyl-(1->3)-beta-D-galactosyl-(1->4)-[alpha-L-fucosyl-(1->3)]-N-acetyl-beta-D-glucosaminyl-(1->3)-beta-D-galactosyl-(1->4)-beta-D-glucosyl-(1<->1')-ceramide + GDP + H(+) [RHEA:48388]
Member: 4-galactosyl-N-acetylglucosaminide 3-alpha-L-fucosyltransferase (EC 2.4.1.152). Genes: fut9.L (A0A1L8G9Q4)
  an N-acetyl-alpha-neuraminyl-(2->3)-beta-D-galactosyl-(1->4)-N-acetyl-beta-D-glucosaminyl derivative + GDP-beta-L-fucose = an alpha-Neu5Ac-(2->3)-beta-D-Gal-(1->4)-[alpha-L-Fuc-(1->3)]-beta-D-GlcNAc derivative + GDP + H(+) [RHEA:56076]
  a beta-D-galactosyl-(1->4)-N-acetyl-beta-D-glucosaminyl derivative + GDP-beta-L-fucose = a beta-D-galactosyl-(1->4)-[alpha-L-fucosyl-(1->3)]-N-acetyl-beta-D-glucosaminyl derivative + GDP + H(+) [RHEA:14257]
  a neolactoside nLc4Cer + GDP-beta-L-fucose = a neolactoside III(3)-alpha-Fuc-nLc4Cer + GDP + H(+) [RHEA:48376]
  an alpha-Neu5Ac-(2->3)-beta-D-Gal-(1->4)-beta-D-GlcNAc-(1->3)-beta-D-Gal-(1->4)-beta-D-GlcNAc derivative + GDP-beta-L-fucose = an alpha-Neu5Ac-(2->3)-beta-D-Gal-(1->4)-beta-D-GlcNAc-(1->3)-beta-D-Gal-(1->4)-[alpha-L-Fuc-(1->3)]-beta-D-GlcNAc derivative + GDP + H(+) [RHEA:68044]
  an alpha-L-Fuc-(1->2)-beta-D-Gal-(1->4)-beta-D-GlcNAc derivative + GDP-beta-L-fucose = an alpha-L-Fuc-(1->2)-beta-D-Gal-(1->4)-[alpha-L-Fuc-(1->3)]-beta-D-GlcNAc derivative + GDP + H(+) [RHEA:77191]
  alpha-D-galactosyl-(1->3)-beta-D-galactosyl-(1->4)-N-acetyl-beta-D-glucosaminyl-(1->3)-beta-D-galactosyl-(1->4)-beta-D-glucosyl-(1<->1')-ceramide + GDP-beta-L-fucose = a neolactoside IV(3)-alpha-Gal,III(3)-alpha-Fuc-nLc4Cer + GDP + H(+) [RHEA:48380]
  alpha-N-glycoloylneuraminosyl-(2->3)-beta-D-galactosyl-(1->4)-N-acetyl-beta-D-glucosaminyl-(1->3)-beta-D-galactosyl-(1->4)-N-acetyl-beta-D-glucosaminyl-(1->3)-beta-D-galactosyl-(1->4)-beta-D-glucosyl-(1<->1')-ceramide + GDP-beta-L-fucose = alpha-N-glycoloylneuraminosyl-(2->3)-beta-D-galactosyl-(1->4)-N-acetyl-beta-D-glucosaminyl-(1->3)-beta-D-galactosyl-(1->4)-[alpha-L-fucosyl-(1->3)]-N-acetyl-beta-D-glucosaminyl-(1->3)-beta-D-galactosyl-(1->4)-beta-D-glucosyl-(1<->1')-ceramide + GDP + H(+) [RHEA:48388]
  beta-D-Gal-(1->4)-beta-D-GlcNAc-(1->3)-beta-D-Gal-(1->4)-D-Glc + GDP-beta-L-fucose = beta-D-Gal-(1->4)-[alpha-L-Fuc-(1->3)]-beta-D-GlcNAc-(1->3)-beta-D-Gal-(1->4)-D-Glc + GDP + H(+) [RHEA:77187]
Member: 4-galactosyl-N-acetylglucosaminide 3-alpha-L-fucosyltransferase (EC 2.4.1.152); 3-galactosyl-N-acetylglucosaminide 4-alpha-L-fucosyltransferase (EC 2.4.1.65). Genes: LOC108713609 (A0A1L8GJ77)
  an N-acetyl-alpha-neuraminyl-(2->3)-beta-D-galactosyl-(1->4)-N-acetyl-beta-D-glucosaminyl derivative + GDP-beta-L-fucose = an alpha-Neu5Ac-(2->3)-beta-D-Gal-(1->4)-[alpha-L-Fuc-(1->3)]-beta-D-GlcNAc derivative + GDP + H(+) [RHEA:56076]
  a beta-D-galactosyl-(1->4)-N-acetyl-beta-D-glucosaminyl derivative + GDP-beta-L-fucose = a beta-D-galactosyl-(1->4)-[alpha-L-fucosyl-(1->3)]-N-acetyl-beta-D-glucosaminyl derivative + GDP + H(+) [RHEA:14257]
  an alpha-Neu5Ac-(2->3)-beta-D-Gal-(1->4)-beta-D-GlcNAc-(1->3)-beta-D-Gal-(1->4)-[alpha-L-Fuc-(1->3)]-beta-D-GlcNAc derivative + GDP-beta-L-fucose = an alpha-Neu5Ac-(2->3)-beta-D-Gal-(1->4)-[alpha-L-Fuc-(1->3)]-beta-D-GlcNAc-(1->3)-beta-D-Gal-(1->4)-[alpha-L-Fuc-(1->3)]-beta-D-GlcNAc derivative + GDP + H(+) [RHEA:52864]
  beta-D-galactosyl-(1->4)-N-acetyl-D-glucosamine + GDP-beta-L-fucose = beta-D-galactosyl-(1->4)-[alpha-L-fucosyl-(1->3)]-N-acetyl-D-glucosamine + GDP + H(+) [RHEA:62824]
  a beta-D-galactosyl-(1->3)-N-acetyl-beta-D-glucosaminyl derivative + GDP-beta-L-fucose = a beta-D-galactosyl-(1->3)-[alpha-L-fucosyl-(1->4)]-N-acetyl-beta-D-glucosaminyl derivative + GDP + H(+) [RHEA:23628]
  an alpha-Neu5Ac-(2->3)-beta-D-Gal-(1->3)-D-GlcNAc derivative + GDP-beta-L-fucose = an alpha-Neu5Ac-(2->3)-beta-D-Gal-(1->3)-[alpha-L-Fuc-(1->4)]-beta-D-GlcNAc derivative + GDP + H(+) [RHEA:62904]
Member: 4-galactosyl-N-acetylglucosaminide 3-alpha-L-fucosyltransferase (EC 2.4.1.152). Genes: fut6.2.L (Q8UWC0), fut4.S (A0A1L8HAX8)
  an N-acetyl-alpha-neuraminyl-(2->3)-beta-D-galactosyl-(1->4)-N-acetyl-beta-D-glucosaminyl derivative + GDP-beta-L-fucose = an alpha-Neu5Ac-(2->3)-beta-D-Gal-(1->4)-[alpha-L-Fuc-(1->3)]-beta-D-GlcNAc derivative + GDP + H(+) [RHEA:56076]
  a beta-D-galactosyl-(1->4)-N-acetyl-beta-D-glucosaminyl derivative + GDP-beta-L-fucose = a beta-D-galactosyl-(1->4)-[alpha-L-fucosyl-(1->3)]-N-acetyl-beta-D-glucosaminyl derivative + GDP + H(+) [RHEA:14257]
  an alpha-Neu5Ac-(2->3)-beta-D-Gal-(1->4)-beta-D-GlcNAc-(1->3)-beta-D-Gal-(1->4)-beta-D-GlcNAc derivative + GDP-beta-L-fucose = an alpha-Neu5Ac-(2->3)-beta-D-Gal-(1->4)-beta-D-GlcNAc-(1->3)-beta-D-Gal-(1->4)-[alpha-L-Fuc-(1->3)]-beta-D-GlcNAc derivative + GDP + H(+) [RHEA:68044]
  an alpha-Neu5Ac-(2->3)-beta-D-Gal-(1->4)-beta-D-GlcNAc6S derivative + GDP-beta-L-fucose = an alpha-Neu5Ac-(2->3)-beta-D-Gal-(1->4)-[alpha-L-Fuc-(1->3)]-beta-D-GlcNAc6S derivative + GDP + H(+) [RHEA:62004]
Member. Genes: uggt1.L (A0A1L8GB77), uggt2.L (A0A1L8HH73)
  N(4)-(alpha-D-Man-(1->2)-alpha-D-Man-(1->2)-alpha-D-Man-(1->3)-[alpha-D-Man-(1->2)-alpha-D-Man-(1->3)-[alpha-D-Man-(1->2)-alpha-D-Man-(1->6)]-alpha-D-Man-(1->6)]-beta-D-Man-(1->4)-beta-D-GlcNAc-(1->4)-beta-D-GlcNAc)-L-asparaginyl-[protein] (N-glucan mannose isomer 9A1,2,3B1,2,3) + UDP-alpha-D-glucose = N(4)-(alpha-D-Glc-(1->3)-alpha-D-Man-(1->2)-alpha-D-Man-(1->2)-alpha-D-Man-(1->3)-[alpha-D-Man-(1->2)-alpha-D-Man-(1->3)-[alpha-D-Man-(1->2)-alpha-D-Man-(1->6)]-alpha-D-Man-(1->6)]-beta-D-Man-(1->4)-beta-D-GlcNAc-(1->4)-beta-D-GlcNAc)-L-asparaginyl-[protein] + UDP + H(+) [RHEA:61304]
Member: peptide-O-fucosyltransferase (EC 2.4.1.221). Genes: pofut4.S (A9UMP1), fut11 (Q6A1G1), pofut3.L (A0A8J0U9N3)
  L-seryl-[protein] + GDP-beta-L-fucose = 3-O-(alpha-L-fucosyl)-L-seryl-[protein] + GDP + H(+) [RHEA:63644]
  L-threonyl-[protein] + GDP-beta-L-fucose = 3-O-(alpha-L-fucosyl)-L-threonyl-[protein] + GDP + H(+) [RHEA:70491]
Member: peptide-O-fucosyltransferase (EC 2.4.1.221). Genes: pofut1.L (Q3B8H6), pofut1 (Q8AXS8), pofut4.L (A0A1L8I2N0), fut10.L (A0A8J1KJ07)
  L-threonyl-[protein] + GDP-beta-L-fucose = 3-O-(alpha-L-fucosyl)-L-threonyl-[protein] + GDP + H(+) [RHEA:70491]
  L-seryl-[protein] + GDP-beta-L-fucose = 3-O-(alpha-L-fucosyl)-L-seryl-[protein] + GDP + H(+) [RHEA:63644]
Member: polyprenal reductase (EC 1.3.1.94); 3-oxo-5alpha-steroid 4-dehydrogenase (NADP(+)) (EC 1.3.1.22). Genes: srd5a3.S (A0A8J0TP12)
  a di-trans,poly-cis-dolichal + NADP(+) = a di-trans,poly-cis-polyprenal + NADPH + H(+) [RHEA:80727]
  androst-4-ene-3,17-dione + NADPH + H(+) = 5alpha-androstan-3,17-dione + NADP(+) [RHEA:50816]
  17beta-hydroxy-5alpha-androstan-3-one + NADP(+) = testosterone + NADPH + H(+) [RHEA:50820]
  a 3-oxo-5alpha-steroid + NADP(+) = a 3-oxo-Delta(4)-steroid + NADPH + H(+) [RHEA:54384]
Member: polyprenal reductase (EC 1.3.1.94); 3-oxo-5alpha-steroid 4-dehydrogenase (NADP(+)) (EC 1.3.1.22). Genes: srd5a3.L (A0A8J0TIS8)
  a di-trans,poly-cis-dolichal + NADP(+) = a di-trans,poly-cis-polyprenal + NADPH + H(+) [RHEA:80727]
  a 3-oxo-5alpha-steroid + NADP(+) = a 3-oxo-Delta(4)-steroid + NADPH + H(+) [RHEA:54384]
  17beta-hydroxy-5alpha-androstan-3-one + NADP(+) = testosterone + NADPH + H(+) [RHEA:50820]
  androst-4-ene-3,17-dione + NADPH + H(+) = 5alpha-androstan-3,17-dione + NADP(+) [RHEA:50816]
Other members. Genes: LOC733408 (Q32NI1), ext1.S (Q52KD9), mgat2l.L (Q566K5), dpm2.L (Q5XGM6), ogt-prov (Q641I4), dpm2.S (Q641S3), XEXT1 (Q6DE99), MGC83705 (Q6DFF0), mgat2.S (Q6GLT2), galnt13.S (Q6GM51), galnt4.L (Q6IR91), alg8.S (Q6NRA2), galnt7.L (Q6NS24), mgat2.L (Q6NTL2), galnt1.S (Q6PA81), rpn2.S (Q7ZWS4), rpn1.S (Q7ZX69), rpn1.L (Q7ZXV2), ext1.L (Q98SV5), galnt5.S (A0A1L8EP42), galnt13.L (A0A1L8EVW0), galnt5.L (A0A1L8EVW8), dpm3.L (A0A1L8FDF4), ddost.L (A0A1L8FPF9), galnt15.L (A0A1L8FW53), galnt12.L (A0A1L8FX54), XB22169453.S (A0A1L8G0T9), galnt18.S (A0A1L8GE85), galnt18.L (A0A1L8GIG7), tmtc1.S (A0A1L8GQZ9), tmtc1.L (A0A1L8GW98), tmtc2.L (A0A1L8GY90), tmtc3.L (A0A1L8GY93), galnt17.S (A0A1L8H893), galnt17.L (A0A1L8HG84), galnt7.S (A0A1L8HLJ5), galnt9.S (A0A1L8HQH4), tusc3.L (A0A1L8HTX0), LOC108712940 (A0A1L8HWR0), dad1.L (A0A1L8HZ67), galnt9.L (A0A1L8I1B3), mgat1.S (A0A8J0PN88), b4galt3.L (A0A8J0PNI0), fut8.L (A0A8J0PRL8), pofut1.L (A0A8J0PSD3), b3gat3.L (A0A8J0PSR4), fut1.S (A0A8J0PSU8), fut3.L (A0A8J0PT77), fut6.S (A0A8J0PT86), stt3a.L (A0A8J0PU80), b4galt3.S (A0A8J0PUD5), alg2.L (A0A8J0PWU4), b4galt3l2.S (A0A8J0PX13), b4galt4.S (A0A8J0PXE6), alg6.S (A0A8J0PYF0), b4galt5.L (A0A8J0PZ39), galnt11.S (A0A8J0PZM8), b3gat1l.L (A0A8J0Q1D2), b3gat2.S (A0A8J0Q1D4), pomgnt1.S (A0A8J0Q245), b4galt3l1.L (A0A8J0Q258), XB22169453.L (A0A8J0Q343), dpm1.S (A0A8J0Q414), alg6.L (A0A8J0Q5G3), fut8.S (A0A8J0Q5M3), b4galt6.L (A0A8J0Q622), galnt16.L (A0A8J0Q7R8), dolpp1.L (A0A8J0Q7T4), alg3.S (A0A8J0Q8B7), fut11.S (A0A8J0Q9X4), galnt11.L (A0A8J0QC20), b4galt2.S (A0A8J0QEK5), ogt.L (A0A8J0T943), alg9.L (A0A8J0TAV8), magt1.S (A0A8J0TPF4), rpn2.L (A0A8J0TX90), b4galt1l.S (A0A8J1LZZ4), LOC108706602 (A0A8J1M114), pomgnt2.L (A0A9B5PV26), mgat1.L (A0A9B5STB5), galnt6.2.L (A0A9B5T3G2)

Pathway: protein glycosylation (protein modification) in Xenopus laevis.
